Glycosylphosphatidylinositol (GPI)-anchor biosynthesis - Tribolium castaneum (red flour beetle)
KEGG pathway tca00563
Organism: Tribolium castaneum (red flour beetle) (Eukaryotes > Animals > Insects > Coleoptera)
Projected from a reference pathway through KEGG orthologs, so not all of it need apply to this organism.
Class: Metabolism > Glycan biosynthesis and metabolism

GPI-anchor remodeling (module M00983, complete in this genome)
1) C22970 => C22971. C22970 + H2O <=> C22971 + Hexadecanoic acid (R13398, EC 3.-.-.-). Catalysed by GPI inositol-deacylase: PGAP1 (659665).
2) C22971 => C22963. C22971 + H2O <=> C22963 + Ethanolamine phosphate (R13399, EC 3.1.-.-). Catalysed by ethanolamine phosphate phosphodiesterase: PGAP5 (656085), Mppe (663285).
3) C22963 => C22964. C22963 + H2O <=> C22964 + Unsaturated fatty acid (R13394, EC 3.1.1.-). Catalysed by post-GPI attachment to proteins factor 3: PGAP3 (663374).
4) C22964 => C22965. C22964 + Stearoyl-CoA <=> C22965 + CoA (R13396, EC 2.3.1.-). Catalysed by post-GPI attachment to proteins factor 2: 658997, 663467.

GPI-anchor biosynthesis, core oligosaccharide (module M00065, partly present)
1) 1-Phosphatidyl-D-myo-inositol => (GlcNAc)1 (Ino-P)1. UDP-N-acetyl-D-glucosamine + 1-Phosphatidyl-D-myo-inositol <=> UDP + G00143 (R05916, EC 2.4.1.198). Catalysed by phosphatidylinositol N-acetylglucosaminyltransferase subunit A: PIG-A (103313239); phosphatidylinositol N-acetylglucosaminyltransferase subunit H: 103314747; phosphatidylinositol N-acetylglucosaminyltransferase subunit C: PIG-C (660650); phosphatidylinositol N-acetylglucosaminyltransferase subunit Q: PIG-Q (103314153); phosphatidylinositol N-acetylglucosaminyltransferase subunit P: 103313214.
2) (GlcNAc)1 (Ino-P)1 => (GlcN)1 (Ino-P)1. G00143 + H2O <=> G00144 + Acetate (R05917, EC 3.5.1.89). Catalysed by N-acetylglucosaminylphosphatidylinositol deacetylase: PIG-L (660665).
3) (GlcN)1 (Ino-P)1 => (GlcN)1 (Ino(acyl)-P)1. G00144 + Palmitoyl-CoA <=> G00145 + CoA (R05918, EC 2.3.-.-). Catalysed by glucosaminylphosphatidylinositol acyltransferase: 107397980.
4) (GlcN)1 (Ino(acyl)-P)1 => (GlcN)1 (Ino(acyl)-P)1 (Man)1. Dolichyl phosphate D-mannose + G00145 <=> Dolichyl phosphate + G00146 (R05919, EC 2.4.1.-). Catalysed by GPI mannosyltransferase 1 subunit M: PIG-M (659232); GPI mannosyltransferase 1 subunit X: 100142102.
5) (GlcN)1 (Ino(acyl)-P)1 (Man)1 <=> (GlcN)1 (Ino(acyl)-P)1 (Man)2. G00146 + Dolichyl phosphate D-mannose <=> G13128 + Dolichyl phosphate (R12350, EC 2.4.1.-). Catalysed by GPI mannosyltransferase 2: PIG-V (100271713).
6) (GlcN)1 (Ino(acyl)-P)1 (Man)2 <=> (GlcN)1 (Ino(acyl)-P)1 (Man)2 (EtN)1 (P)1. G13128 + Phosphatidylethanolamine <=> G00148 + 1,2-Diacyl-sn-glycerol (R12351, EC 2.7.-.-). Catalysed by GPI ethanolamine phosphate transferase 1: 657215, 103314517.
7) (GlcN)1 (Ino(acyl)-P)1 (Man)2 (EtN)1 (P)1 => (GlcN)1 (Ino(acyl)-P)1 (Man)3 (EtN)1 (P)1. Dolichyl phosphate D-mannose + G00148 <=> Dolichyl phosphate + G00149 (R05922, EC 2.4.1.-). Catalysed by GPI mannosyltransferase 3: PIG-B (661493).
8) (GlcN)1 (Ino(acyl)-P)1 (Man)3 (EtN)1 (P)1 => (GlcN)1 (Ino(acyl)-P)1 (Man)3 (EtN)2 (P)2. Phosphatidylethanolamine + G00149 <=> 1,2-Diacyl-sn-glycerol + G13044 (R08107, EC 2.7.-.-). Catalysed by GPI ethanolamine phosphate transferase 2/3 subunit F: PIG-F (657347); GPI ethanolamine phosphate transferase 3 subunit O: PIG-O (655726).
9) (GlcN)1 (Ino(acyl)-P)1 (Man)3 (EtN)2 (P)2 => (GlcN)1 (Ino(acyl)-P)1 (Man)3 (EtN)3 (P)3. Phosphatidylethanolamine + G13044 <=> 1,2-Diacyl-sn-glycerol + G13152 (R12702, EC 2.7.-.-). Catalysed by GPI ethanolamine phosphate transferase 2/3 subunit F: PIG-F; ethanolamine phosphate transferase 2 subunit G: PIG-G (657033).

Further reactions
  Dolichyl phosphate D-mannose + (GlcN)1 (Ino(acyl)-P)1 (Man)3 (EtN)1 (P)1 => (GlcN)1 (Ino(acyl)-P)1 (Man)4 (EtN)1 (P)1. Dolichyl phosphate D-mannose + G00149 <=> Dolichyl phosphate + G00140 (R07129, EC 2.4.1.-). Catalysed by GPI mannosyltransferase 4: PIG-Z (660546).
  (GlcN)1 (Ino(acyl)-P)1 (Man)4 (EtN)1 (P)1 + Phosphatidylethanolamine => (GlcN)1 (Ino(acyl)-P)1 (Man)4 (EtN)2 (P)2. Phosphatidylethanolamine + G00140 <=> 1,2-Diacyl-sn-glycerol + G00141 (R05923, EC 2.7.-.-). Catalysed by GPI ethanolamine phosphate transferase 2/3 subunit F: PIG-F; GPI ethanolamine phosphate transferase 3 subunit O: PIG-O.
  (GlcN)1 (Ino(acyl)-P)1 (Man)4 (EtN)2 (P)2 + Phosphatidylethanolamine => (GlcN)1 (Ino(acyl)-P)1 (Man)4 (EtN)3 (P)3. Phosphatidylethanolamine + G00141 <=> 1,2-Diacyl-sn-glycerol + G00151 (R05924, EC 2.7.-.-). Catalysed by GPI ethanolamine phosphate transferase 2/3 subunit F: PIG-F; ethanolamine phosphate transferase 2 subunit G: PIG-G.
  C22972 => Hexadecanoic acid + C22966. C22972 + H2O <=> C22966 + Hexadecanoic acid (R12687, EC 3.-.-.-). Catalysed by GPI inositol-deacylase: PGAP1.

Other genes on the map
  GAA1 (664158): glycosylphosphatidylinositol anchor attachment 1 protein [K05289]
  PIG-K (661109): putative GPI-anchor transamidase [K05290]
  PIG-S (107397958): GPI transamidase component PIG-S [K05291]
  PIG-T (661639): GPI transamidase component PIG-T [K05292]
  PIG-U (657735): phosphatidylinositol glycan anchor biosynthesis class U protein [K05293]

Modules complete in this genome
  GPI-anchor remodeling (M00983)
